Glutathione metabolism in Zymomonas mobilis subsp. mobilis ATCC 10988

Class: Sulfur metabolism. Proteins placed by automatic annotation (unreviewed entries).

Member: glutathione gamma-glutamate hydrolase (EC 3.4.19.13); gamma-glutamyltransferase (EC 2.3.2.2). Genes: Zmob_1718 (A0A0H3G0H8)
  an S-substituted glutathione + H2O = an S-substituted L-cysteinylglycine + L-glutamate [RHEA:59468]
  glutathione + H2O = L-cysteinylglycine + L-glutamate [RHEA:28807]
  an N-terminal (5-L-glutamyl)-[peptide] + an alpha-amino acid = 5-L-glutamyl amino acid + an N-terminal L-alpha-aminoacyl-[peptide] [RHEA:23904]
